Organism: Manihot esculenta. Proteins placed by automatic annotation (unreviewed entries).

Other members. Genes: MANES_04G162800v8 (A0A2C9W4H1)

Pathway: FAD biosynthesis (cofactor biosynthesis) in Manihot esculenta.
